Glutathione biosynthesis in Limosilactobacillus rudii

Class: Sulfur metabolism. Proteins placed by automatic annotation (unreviewed entries).

Sub-pathway: glutathione from L-cysteine and L-glutamate
Step 1 of 2: glutamate--cysteine ligase (EC 6.3.2.2). Genes: H5S09_07430 (A0A7W3YNK6)
  L-cysteine + L-glutamate + ATP = gamma-L-glutamyl-L-cysteine + ADP + phosphate + H(+) [RHEA:13285]
